One subsystem of EMBL GEMs Campylobacter insulaenigrae NCTC 12927, a genome-scale metabolic model of Campylobacter insulaenigrae NCTC 12927: 12 reactions and 13 genes.
The model file names no subsystems; reactions are grouped by the subsystem or pathway that their identifiers have in BiGG, VMH, KEGG or MetaCyc, so a group may be only a fragment of its pathway.

reaction | equation | compartment | EC | gene rule | PMID
Aspartate kinase | L-Aspartate + ATP <-> 4-Phospho-L-aspartate + ADP | cytosol | 2.7.2.4 | CINS_RS03235 | -
Aspartate-semialdehyde dehydrogenase | L-Aspartate 4-semialdehyde + Nicotinamide adenine dinucleotide phosphate + Phosphate <-> 4-Phospho-L-aspartate + H+ + Nicotinamide adenine dinucleotide phosphate - reduced | cytosol | 1.2.1.11 | CINS_RS02250 | -
L-allo-threonine dehydrogenase | L-Allo-threonine + Nicotinamide adenine dinucleotide phosphate <-> L-2-Amino-3-oxobutanoate + H+ + Nicotinamide adenine dinucleotide phosphate - reduced | cytosol | 1.1.1.381 | CINS_RS04675 | -
Homoserine dehydrogenase (NADPH) | L-Homoserine + Nicotinamide adenine dinucleotide phosphate <-> L-Aspartate 4-semialdehyde + H+ + Nicotinamide adenine dinucleotide phosphate - reduced | cytosol | 1.1.1.3 | CINS_RS06760 | -
Dihydrodipicolinate synthase | L-Aspartate 4-semialdehyde + Pyruvate -> 2,3-Dihydrodipicolinate + H+ + 2 H2O | cytosol | - | dapA or CINS_RS07540 | -
Dihydrodipicolinate reductase (NADPH) | 2,3-Dihydrodipicolinate + H+ + Nicotinamide adenine dinucleotide phosphate - reduced -> Nicotinamide adenine dinucleotide phosphate + 2,3,4,5-Tetrahydrodipicolinate | cytosol | 1.3.1.26 | dapB | -
Tetrahydrodipicolinate succinylase | H2O + Succinyl-CoA + 2,3,4,5-Tetrahydrodipicolinate -> Coenzyme A + N-Succinyl-2-L-amino-6-oxoheptanedioate | cytosol | 2.3.1.117 | CINS_RS01220 | -
Homoserine kinase | ATP + L-Homoserine -> ADP + H+ + O-Phospho-L-homoserine | cytosol | 2.7.1.39 | thrB | -
Threonine synthase | H2O + O-Phospho-L-homoserine -> Phosphate + L-Threonine | cytosol | 4.2.3.1 | thrC | -
Succinyl-diaminopimelate desuccinylase | H2O + N-Succinyl-LL-2,6-diaminoheptanedioate -> LL-2,6-Diaminoheptanedioate + Succinate | cytosol | 3.5.1.18 | dapE | -
Diaminopimelate epimerase | LL-2,6-Diaminoheptanedioate <-> Meso-2,6-Diaminoheptanedioate | cytosol | 5.1.1.7 | dapF | -
Diaminopimelate decarboxylase | Meso-2,6-Diaminoheptanedioate + H+ -> CO2 + L-Lysine | cytosol | 4.1.1.20 | lysA | -

Subsystem: Threonine and Lysine Metabolism